A KEGG organism pathway
Organism: Brevundimonas vesicularis (Prokaryotes > Bacteria > Alphaproteobacteria > Brevundimonas)
Projected from a reference pathway through KEGG orthologs, so not all of it need apply to this organism.

Reactions:
L-Tryptophan => L-Formylkynurenine. L-Tryptophan + Oxygen <=> L-Formylkynurenine (R00678, EC 1.13.11.11). Catalysed by tryptophan 2,3-dioxygenase: CEP68_09370.
L-Formylkynurenine => L-Kynurenine. L-Formylkynurenine + H2O <=> Formate + L-Kynurenine (R01959, EC 3.5.1.9). Catalysed by arylformamidase: CEP68_04775, CEP68_12430.
3-Hydroxyanthranilate => Cinnavalininate. 2 3-Hydroxyanthranilate + 4 Oxygen <=> Cinnavalininate + 2 Superoxide + 2 Hydrogen peroxide + 2 H+ (R02670, EC 1.11.1.21, 1.11.1.6). Catalysed by catalase: CEP68_03460; catalase-peroxidase: katG (CEP68_06875).
Indole-3-acetaldehyde => Indole-3-acetate. Indole-3-acetaldehyde + NAD+ + H2O <=> Indole-3-acetate + NADH + H+ (R02678, EC 1.2.1.3). Catalysed by aldehyde dehydrogenase (NAD+): CEP68_04985.
(Indol-3-yl)acetamide => Indole-3-acetate. (Indol-3-yl)acetamide + H2O <=> Indole-3-acetate + Ammonia (R03096, EC 3.5.1.4). Catalysed by amidase: CEP68_15775.
Formylanthranilate => Anthranilate. Formylanthranilate + H2O <=> Formate + Anthranilate (R00988, EC 3.5.1.9). Catalysed by arylformamidase: CEP68_04775, CEP68_12430.
3-Hydroxykynurenamine => 4,8-Dihydroxyquinoline. 3-Hydroxykynurenamine + Oxygen <=> 4,8-Dihydroxyquinoline + Ammonia + Hydrogen peroxide (R04907, EC 1.4.3.4). Catalysed by monoamine oxidase: CEP68_10260.
2-Oxoadipate => Glutaryl-CoA. 2-Oxoadipate + CoA + NAD+ <=> Glutaryl-CoA + CO2 + NADH + H+ (R01933, EC 1.2.1.-). Catalysed by dihydrolipoyl dehydrogenase: lpdA (CEP68_05960), lpdA (CEP68_16230), lpdA (CEP68_07275), lpdA (CEP68_07945); 2-oxoglutarate dehydrogenase E2 component (dihydrolipoamide succinyltransferase): CEP68_09705.
Crotonoyl-CoA => (S)-3-Hydroxybutanoyl-CoA. (S)-3-Hydroxybutanoyl-CoA <=> Crotonoyl-CoA + H2O (R03026, EC 4.2.1.17). Catalysed by 3-hydroxyacyl-CoA dehydrogenase / enoyl-CoA hydratase / 3-hydroxybutyryl-CoA epimerase: CEP68_06740.
(S)-3-Hydroxybutanoyl-CoA => Acetoacetyl-CoA. (S)-3-Hydroxybutanoyl-CoA + NAD+ <=> Acetoacetyl-CoA + NADH + H+ (R01975, EC 1.1.1.35). Catalysed by 3-hydroxyacyl-CoA dehydrogenase / enoyl-CoA hydratase / 3-hydroxybutyryl-CoA epimerase: CEP68_06740.
Acetoacetyl-CoA => Acetyl-CoA. 2 Acetyl-CoA <=> CoA + Acetoacetyl-CoA (R00238, EC 2.3.1.9). Catalysed by acetyl-CoA C-acetyltransferase: CEP68_04390, CEP68_04435, CEP68_04455, CEP68_05370, CEP68_06735, CEP68_09190, CEP68_09915.
5-Hydroxy-N-formylkynurenine => 5-Hydroxykynurenine. 5-Hydroxy-N-formylkynurenine + H2O <=> 5-Hydroxykynurenine + Formate (R04911, EC 3.5.1.9). Catalysed by arylformamidase: CEP68_04775, CEP68_12430.
5-Hydroxykynurenamine => 4,6-Dihydroxyquinoline. 5-Hydroxykynurenamine + H2O + Oxygen <=> 4,6-Dihydroxyquinoline + Ammonia + Hydrogen peroxide + H2O (R04908, EC 1.4.3.4). Catalysed by monoamine oxidase: CEP68_10260.
Serotonin => 5-Hydroxyindoleacetaldehyde. Serotonin + H2O + Oxygen <=> 5-Hydroxyindoleacetaldehyde + Ammonia + Hydrogen peroxide (R02908, EC 1.4.3.4). Catalysed by monoamine oxidase: CEP68_10260.
5-Hydroxyindoleacetaldehyde => 5-Hydroxyindoleacetate. 5-Hydroxyindoleacetaldehyde + NAD+ + H2O <=> 5-Hydroxyindoleacetate + H+ + NADH (R04903, EC 1.2.1.3). Catalysed by aldehyde dehydrogenase (NAD+): CEP68_04985.
Tryptamine => Indole-3-acetaldehyde. Tryptamine + H2O + Oxygen <=> Indole-3-acetaldehyde + Ammonia + Hydrogen peroxide (R02173, EC 1.4.3.4). Catalysed by monoamine oxidase: CEP68_10260.

Name of this pathway: Tryptophan metabolism - Brevundimonas vesicularis
KEGG pathway bvc00380
Class: Metabolism > Amino acid metabolism
